Coenzyme metabolism > pyridoxalphosphate biosynthesis > salvage biosynthetic pathway
Ceratophyllum demersum, MapMan bin assignment (PLAZA 5.0)

Identifier: 7.7.2
Parent bin: Coenzyme metabolism > pyridoxalphosphate biosynthesis
Child terms with annotated genes: Coenzyme metabolism > pyridoxalphosphate biosynthesis > salvage biosynthetic pathway > pyridoxal kinase (SNO1/SOS4) (2)

Coenzyme metabolism > pyridoxalphosphate biosynthesis > salvage biosynthetic pathway > pyridoxal kinase (SNO1/SOS4) (2):
CDE06G0494, CDE04G3097
